AGORA2 Faecalitalea cylindroides ATCC 27803: CoA synthesis
Organism: Faecalitalea cylindroides ATCC 27803
8 reactions and 5 genes.

reaction | equation | compartment | EC | gene rule | PMID
ACPS1: acyl-carrier protein synthase | apoprotein + CoA -> acyl carrier protein + H+ + adenosine 3,5-bismonophosphate(4-) | cytosol | 2.7.8.7 | HMPREF0367_RS09870 | -
PNTK: Pantothenate Kinase | ATP + (R)-Pantothenate -> D-4-Phosphopantothenate + ADP + H+ | cytosol | 2.7.1.33 | HMPREF0367_RS04325 | -
PPNCL3: Phosphopantothenate-Cysteine Ligase | D-4-Phosphopantothenate + ATP + L-cysteine -> N-((R)-4-Phosphopantothenoyl)-L-cysteine + AMP + H+ + Diphosphate | cytosol | 6.3.2.-, 6.3.2.5 | HMPREF0367_RS04320 | -
PPCDC: Phosphopantothenoylcysteine Decarboxylase | N-((R)-4-Phosphopantothenoyl)-L-cysteine + H+ -> CO2 + Pantetheine 4-phosphate | cytosol | 4.1.1.36 | HMPREF0367_RS04320 | -
PTPAT: Phosphopantetheine Adenylyltransferase (Ec 2.7.7.3) | ATP + H+ + Pantetheine 4-phosphate -> Dephospho-CoA + Diphosphate | cytosol | - | HMPREF0367_RS04175 | -
DPCOAK: Dephospho Coenzyme A Kinase | ATP + Dephospho-CoA -> ADP + CoA + H+ | cytosol | 2.7.1.24 | HMPREF0367_RS00840 | -
r0578: ATP:Pantothenate 4-Phosphotransferase | ATP + pantetheine <-> ADP + H+ + Pantetheine 4-phosphate | cytosol | 2.7.1.33 | HMPREF0367_RS04325 | -
r0671: (R)-4-Phosphopantothenate:L-Cysteine Ligase Ec:6.3.2.5 | D-4-Phosphopantothenate + CTP + L-cysteine -> N-((R)-4-Phosphopantothenoyl)-L-cysteine + CMP + H+ + Diphosphate | cytosol | 6.3.2.5 | HMPREF0367_RS04320 | -

Genes: HMPREF0367_RS09870, HMPREF0367_RS00840, HMPREF0367_RS04325, HMPREF0367_RS04320, HMPREF0367_RS04175